Beta-ketoadipate pathway in Pseudomonas helleri

Class: Aromatic compound metabolism. Proteins placed by automatic annotation (unreviewed entries).

Sub-pathway: 5-oxo-4,5-dihydro-2-furylacetate from catechol
Step 1 of 3: catechol 1,2-dioxygenase (EC 1.13.11.1). Genes: catA (GHO30_17650, A0A6A7ZDC8)
  catechol + O2 = cis,cis-muconate + 2 H(+) [RHEA:23852]
Step 3 of 3: muconolactone Delta-isomerase (EC 5.3.3.4). Genes: catC (GHO30_17655, A0A6A7ZAB4)
  (S)-muconolactone = (4,5-dihydro-5-oxofuran-2-yl)-acetate [RHEA:12348]

Sub-pathway: acetyl-CoA and succinyl-CoA from 3-oxoadipate
Step 1 of 2: 3-oxoadipate CoA-transferase (EC 2.8.3.6). Genes: GHO30_13920 (A0A0J6IAF6), GHO30_13925 (A0A0J6IC72), GHO30_05790 (A0A0J6JBI0), GHO30_05795 (A0A0J6JHM8)
  3-oxoadipate + succinyl-CoA = 3-oxoadipyl-CoA + succinate [RHEA:12048]
